K4C7F5
Organism: Solanum lycopersicum

Ligands in cell-cell communication lists:
K4BK35: listed by PlantPhoneDB; from orthologs